Chlorella Ohadii GEM (fayazsoleymani/c_ohadii_GEM): folate transformations I
Organism: Chlorella ohadii
13 reactions and 19 genes.
The model file names no subsystems; reactions are grouped by the subsystem or pathway that their identifiers have in BiGG, VMH, KEGG or MetaCyc, so a group may be only a fragment of its pathway.

1. 5,10-methylenetetrahydrofolate reductase;methylene tetrahydrofolate reductase, EC 1.5.1.20
   METHYLENE-THF-GLU-N + NADH + H+ -> 5-METHYL-THF-GLU-N + NAD+  (cytoplasm)
   Genes: KAI7836906.1

2. methionine synthase;cob(I)alamin-dependent methionine synthase, EC 2.1.1.13
   5-METHYL-THF-GLU-N [cytoplasm] + L-homocysteine [cytoplasm] -> pmet_HOMOCYSMETB12-RXN [0]
   Genes: KAI7837900.1 or KAI7838967.1

3. hexanoyl-[acp] reductase;hexanoyl-[acyl-carrier-protein] reductase, EC 1.3.1.9
   Hex-2-enoyl-ACPs + H+ + NADH -> NAD+ + Hexanoyl-ACPs  (chloroplast)
   Genes: KAI7843055.1

4. tRXN_2-KETO-ISOVALERATE_ch_mi
   3-methyl-2-oxobutanoate [chloroplast] -> 3-methyl-2-oxobutanoate [mitochondrion]

5. tRXN_HIS_mi_cy
   L-histidine [mitochondrion] -> L-histidine [cytoplasm]

6. tRXN_UMP_mi_cy
   UMP [mitochondrion] -> UMP [cytoplasm]

7. tRXN_C00205_ex_en
   hn [extracellular] -> hn [endoplasmicReticulum]

8. serine--pyruvate aminotransferase;serine-pyruvate aminotransferase, EC 2.6.1.51
   L-alanine + hydroxypyruvate -> L-serine + pyruvate  (cytoplasm)
   Genes: KAI7845829.1

9. aspartate-semialdehyde dehydrogenase;aspartate semialdehyde dehydrogenase;aspartate-beta-semialdehyde dehydrogenase, EC 1.2.1.11
   H+ + NADPH + L-aspartyl-4-phosphate -> phosphate + NADP+ + L-aspartate 4-semialdehyde  (mitochondrion)
   Genes: KAI7841084.1

10. tRXN_ANTHRANILATE_ch_cy
   Anthranilate [chloroplast] -> anthranilate [cytoplasm] Closed in the default model.

11. tRXN_4-AMINO-BUTYRALDEHYDE_en_mi
   4-Aminobutanal [endoplasmicReticulum] -> 4-Aminobutanal [mitochondrion] Closed in the default model.

12. chlorophyll b reductase;chlorophyll(ide) b reductase, EC 1.1.1.294
   chlorophyll b + NADH-P-OR-NOP -> 71-hydroxychlorophyll a + NAD-P-OR-NOP  (chloroplast)
   Genes: KAI7837531.1 or KAI7837532.1 or KAI7835635.1 or KAI7836103.1 or KAI7843091.1 or KAI7844522.1

13. NAD(P)H: plastoquinone dehydrogenase, EC 1.6.5.2
   NAD-P-OR-NOP + Plastoquinols -> H+ + NADH-P-OR-NOP + PLASTOQUINONE  (chloroplast)
   Genes: KAI7846469.1 or KAI7841455.1 or KAI7836386.1 or KAI7836387.1 or KAI7837412.1 or KAI7837687.1 or KAI7837688.1

Genes: KAI7836906.1, KAI7837531.1, KAI7837532.1, KAI7835635.1, KAI7836103.1, KAI7843091.1, KAI7844522.1, KAI7837900.1, KAI7838967.1, KAI7843055.1, KAI7845829.1, KAI7841084.1, KAI7846469.1, KAI7841455.1, KAI7836386.1, KAI7836387.1, KAI7837412.1, KAI7837687.1, KAI7837688.1